Pathway: Pyruvate metabolism - Pseudomonas graminis
KEGG pathway pgg00620
Organism: Pseudomonas graminis (Prokaryotes > Bacteria > other Gammaproteobacteria > Pseudomonas)
The steps and any description are KEGG's general ones. This genome's genes are matched to them by orthology.
Class: Metabolism > Carbohydrate metabolism

## Pyruvate oxidation, pyruvate => acetyl-CoA (module M00307, complete in this genome)
(1) Pyruvate + Thiamin diphosphate => 2-(alpha-Hydroxyethyl)thiamine diphosphate. Pyruvate + Thiamin diphosphate <=> 2-(alpha-Hydroxyethyl)thiamine diphosphate + CO2 (R00014, EC 1.2.4.1). Catalysed by pyruvate dehydrogenase E1 component: FX982_01965, FX982_03932.
(2) 2-(alpha-Hydroxyethyl)thiamine diphosphate + Enzyme N6-(lipoyl)lysine <=> [Dihydrolipoyllysine-residue acetyltransferase] S-acetyldihydrolipoyllysine + Thiamin diphosphate (R03270, EC 1.2.4.1). Catalysed by pyruvate dehydrogenase E1 component: FX982_01965, FX982_03932.
(3) [Dihydrolipoyllysine-residue acetyltransferase] S-acetyldihydrolipoyllysine <=> Acetyl-CoA + Enzyme N6-(dihydrolipoyl)lysine. Acetyl-CoA + Enzyme N6-(dihydrolipoyl)lysine <=> CoA + [Dihydrolipoyllysine-residue acetyltransferase] S-acetyldihydrolipoyllysine (R02569, EC 2.3.1.12). Catalysed by pyruvate dehydrogenase E2 component (dihydrolipoyllysine-residue acetyltransferase): FX982_01964.
Alternative to steps 1-3: Pyruvate => Acetyl-CoA. Pyruvate + CoA + NAD+ <=> Acetyl-CoA + CO2 + NADH + H+ (R00209, EC 1.2.1.104). Catalysed by pyruvate dehydrogenase E1 component: FX982_01965, FX982_03932; dihydrolipoyl dehydrogenase: FX982_01534, FX982_03510; pyruvate dehydrogenase E2 component (dihydrolipoyllysine-residue acetyltransferase): FX982_01964.
(4) Enzyme N6-(dihydrolipoyl)lysine <=> Enzyme N6-(lipoyl)lysine. Enzyme N6-(dihydrolipoyl)lysine + NAD+ <=> Enzyme N6-(lipoyl)lysine + NADH + H+ (R07618, EC 1.8.1.4). Catalysed by dihydrolipoyl dehydrogenase: FX982_01534, FX982_03510.

## C4-dicarboxylic acid cycle, NADP - malic enzyme type (module M00172, partly present)
(1) Phosphoenolpyruvate => Oxaloacetate. Orthophosphate + Oxaloacetate <=> H2O + Phosphoenolpyruvate + CO2 (R00345, EC 4.1.1.31). Catalysed by phosphoenolpyruvate carboxylase: FX982_02529.
(2) Oxaloacetate <=> (S)-Malate. Reaction R00343. No gene is listed for this step.
(3) (S)-Malate <=> Pyruvate + CO2. (S)-Malate + NADP+ <=> Pyruvate + CO2 + NADPH + H+ (R00216, EC 1.1.1.40). Catalysed by malate dehydrogenase (oxaloacetate-decarboxylating)(NADP+): FX982_01891.
(4) Pyruvate <=> Phosphoenolpyruvate. Reaction R00206. No gene is listed for this step.

## Further reactions
Acetyl-CoA <=> Acetyl phosphate. Acetyl-CoA + Orthophosphate <=> CoA + Acetyl phosphate (R00230, EC 2.3.1.8). Catalysed by phosphate acetyltransferase: FX982_00744.
Pyruvate <=> Phosphoenolpyruvate. ATP + Pyruvate + H2O <=> AMP + Phosphoenolpyruvate + Orthophosphate (R00199, EC 2.7.9.2). Catalysed by pyruvate, water dikinase: FX982_04486.
Phosphoenolpyruvate => Pyruvate. ATP + Pyruvate <=> ADP + Phosphoenolpyruvate (R00200, EC 2.7.1.40). Catalysed by pyruvate kinase: FX982_00510.
Acetate <=> Acetyl adenylate. ATP + Acetate <=> Diphosphate + Acetyl adenylate (R00316, EC 6.2.1.1). Catalysed by acetyl-CoA synthetase: FX982_02788.
Acetyl adenylate <=> Acetyl-CoA. Acetyl adenylate + CoA <=> AMP + Acetyl-CoA (R00236, EC 6.2.1.1). Catalysed by acetyl-CoA synthetase: FX982_02788.
Acetyl-CoA => Acetoacetyl-CoA. 2 Acetyl-CoA <=> CoA + Acetoacetyl-CoA (R00238, EC 2.3.1.9). Catalysed by acetyl-CoA C-acetyltransferase: FX982_00860, FX982_02130, FX982_03180, FX982_04074, FX982_04852.
Acetyl-CoA => (S)-Malate. (S)-Malate + CoA <=> Acetyl-CoA + H2O + Glyoxylate (R00472, EC 2.3.3.9). Catalysed by malate synthase: FX982_01158, FX982_03237.
(S)-Malate <=> Pyruvate. (S)-Malate + NAD+ <=> Pyruvate + CO2 + NADH + H+ (R00214, EC 1.1.1.38). Catalysed by malate dehydrogenase (oxaloacetate-decarboxylating): FX982_00262, FX982_02661.
Pyruvate => Oxaloacetate. ATP + Pyruvate + HCO3- <=> ADP + Orthophosphate + Oxaloacetate (R00344, EC 6.4.1.1). Catalysed by pyruvate carboxylase subunit A: FX982_01559; pyruvate carboxylase subunit B: FX982_01560.
Oxaloacetate => Pyruvate. Oxaloacetate <=> Pyruvate + CO2 (R00217, EC 4.1.1.112). Catalysed by oxaloacetate decarboxylase: FX982_04278.
Pyruvate => Acetate. Pyruvate + Ubiquinone + H2O <=> Acetate + Ubiquinol + CO2 (R03145, EC 1.2.5.1). Catalysed by pyruvate dehydrogenase (quinone): FX982_04243.
Acetate <=> Acetyl-CoA. Succinyl-CoA + Acetate <=> Acetyl-CoA + Succinate (R10343, EC 2.8.3.18). Catalysed by succinyl-CoA:acetate CoA-transferase: FX982_01401.
Acetyl-CoA => Malonyl-CoA. ATP + Acetyl-CoA + HCO3- <=> ADP + Orthophosphate + Malonyl-CoA (R00742, EC 6.4.1.2). Catalysed by acetyl-CoA carboxylase, biotin carboxylase subunit: FX982_02110; acetyl-CoA carboxylase carboxyl transferase subunit alpha: FX982_02573; acetyl-CoA carboxylase carboxyl transferase subunit beta: FX982_00010; acetyl-CoA carboxylase biotin carboxyl carrier protein: FX982_02111.
Acetyl-CoA => alpha-Isopropylmalate. alpha-Isopropylmalate + CoA <=> Acetyl-CoA + 3-Methyl-2-oxobutanoic acid + H2O (R01213, EC 2.3.3.13). Catalysed by 2-isopropylmalate synthase: FX982_02470.
(R)-Lactate => Pyruvate. (R)-Lactate + Acceptor <=> Pyruvate + Reduced acceptor (R00297, EC 1.1.99.6). Catalysed by D-lactate dehydrogenase: FX982_02214.
(R)-Lactate <=> Pyruvate. (R)-Lactate + NAD+ <=> Pyruvate + NADH + H+ (R00704, EC 1.1.1.28). Catalysed by D-lactate dehydrogenase: FX982_00201.
Oxaloacetate <=> Phosphoenolpyruvate. ATP + Oxaloacetate <=> ADP + Phosphoenolpyruvate + CO2 (R00341, EC 4.1.1.49). Catalysed by phosphoenolpyruvate carboxykinase (ATP): FX982_01734.
Phosphoenolpyruvate => Pyruvate. Nucleoside triphosphate + Pyruvate <=> NDP + Phosphoenolpyruvate (R02320, EC 2.7.1.40). Catalysed by pyruvate kinase: FX982_00510.
(S)-Malate <=> Fumarate. (S)-Malate <=> Fumarate + H2O (R01082, EC 4.2.1.2). Catalysed by fumarate hydratase, class I: FX982_00513; fumarate hydratase, class II: FX982_00158.
(S)-Malate <=> Oxaloacetate. (S)-Malate + FAD <=> Oxaloacetate + FADH2 (R01257, EC 1.1.5.4). Catalysed by malate dehydrogenase (quinone): FX982_00773, FX982_02820.
Ethanol <=> Acetaldehyde. Ethanol + NADP+ <=> Acetaldehyde + NADPH + H+ (R00746, EC 1.1.1.2). Catalysed by alcohol dehydrogenase (NADP+): FX982_03296, FX982_03491.
Acetaldehyde <=> Acetate. Acetaldehyde + NAD+ + H2O <=> Acetate + NADH + H+ (R00710, EC 1.2.1.3). Catalysed by aldehyde dehydrogenase (NAD+): FX982_04884.
Acetaldehyde <=> Acetate. Acetaldehyde + NADP+ + H2O <=> Acetate + NADPH + H+ (R00711, EC 1.2.1.-). Catalysed by aldehyde dehydrogenase: FX982_00957.
Ethanol <=> Acetaldehyde. Ethanol + NAD+ <=> Acetaldehyde + NADH + H+ (R00754, EC 1.1.1.1). Catalysed by S-(hydroxymethyl)glutathione dehydrogenase / alcohol dehydrogenase: FX982_02581; alcohol dehydrogenase, propanol-preferring: FX982_04421.
(R)-S-Lactoylglutathione => (R)-Lactate. (R)-S-Lactoylglutathione + H2O <=> Glutathione + (R)-Lactate (R01736, EC 3.1.2.6). Catalysed by hydroxyacylglutathione hydrolase: FX982_02887.
(R)-Lactaldehyde <=> Methylglyoxal. (R)-Lactaldehyde + NAD+ <=> Methylglyoxal + NADH + H+ (R02527, EC 1.1.1.79). Catalysed by glyoxylate/hydroxypyruvate reductase: FX982_03666, FX982_04860.
(R)-S-Lactoylglutathione <=> Methylglyoxal. (R)-S-Lactoylglutathione <=> Glutathione + Methylglyoxal (R02530, EC 4.4.1.5). Catalysed by lactoylglutathione lyase: FX982_03648.

## Other genes on the map
FX982_02215: L-lactate dehydrogenase [K29125; EC 1.1.5.15]
FX982_03678: L-lactate dehydrogenase [K29125; EC 1.1.5.15]
FX982_00708: Glyoxylate/hydroxypyruvate reductase B [K00090; EC 1.1.1.79, 1.1.1.81, 1.1.1.215]
FX982_01830: putative protein YcgM [K29029; EC 5.3.2.2]

## Modules complete in this genome
Pyruvate oxidation, pyruvate => acetyl-CoA (M00307)
